Tetrahydrofolate interconversion in Nitrosococcus oceani ATCC 19707

Class: One-carbon metabolism. Proteins placed by automatic annotation (unreviewed entries).

Member: methylenetetrahydrofolate reductase (NADH) (EC 1.5.1.54); methylenetetrahydrofolate reductase [NAD(P)H] (EC 1.5.1.20). Genes: Noc_2680 (Q3J7R3)
  (6S)-5-methyl-5,6,7,8-tetrahydrofolate + NAD(+) = (6R)-5,10-methylene-5,6,7,8-tetrahydrofolate + NADH + H(+) [RHEA:19821]
